7-cyano-7-deazaguanine biosynthesis in Hyunsoonleella jejuensis

Class: Purine metabolism. Proteins placed by automatic annotation (unreviewed entries).

Member: 6-carboxytetrahydropterin synthase (EC 4.1.2.50). Genes: SAMN05421824_0510 (A0A1H9BA35), SAMN05421824_2353 (A0A1H9J112)
  7,8-dihydroneopterin 3'-triphosphate + H2O = 6-carboxy-5,6,7,8-tetrahydropterin + triphosphate + acetaldehyde + 2 H(+) [RHEA:27966]
Member: 7-carboxy-7-deazaguanine synthase (EC 4.3.99.3). Genes: queE (SAMN05421824_1228, A0A1H9DG54)
  6-carboxy-5,6,7,8-tetrahydropterin + H(+) = 7-carboxy-7-carbaguanine + NH4(+) [RHEA:27974]
